Bacteriochlorophyll biosynthesis (light-independent) in Parahoeflea olei

Class: Porphyrin-containing compound metabolism. Proteins placed by automatic annotation (unreviewed entries).

Member: ferredoxin:protochlorophyllide reductase (ATP-dependent) (EC 1.3.7.7). Genes: bchB (AWJ14_18435, A0A1C1YYB7), bchN (AWJ14_18430, A0A1C1YYP5), chlL (AWJ14_18445, A0A1C1YYQ4)
  chlorophyllide a + oxidized 2[4Fe-4S]-[ferredoxin] + 2 ADP + 2 phosphate = protochlorophyllide a + reduced 2[4Fe-4S]-[ferredoxin] + 2 ATP + 2 H2O [RHEA:28202]
Member: magnesium-protoporphyrin IX monomethyl ester (oxidative) cyclase (EC 1.14.13.81). Genes: acsF (AWJ14_18480, A0A1C1YY50)
  Mg-protoporphyrin IX 13-monomethyl ester + 3 NADPH + 3 O2 + 2 H(+) = 3,8-divinyl protochlorophyllide a + 3 NADP(+) + 5 H2O [RHEA:33235]
